Transport in Sphingomonas soli NBRC 100801
Subsystem of EMBL GEMs Sphingomonas soli NBRC 100801, a genome-scale metabolic model of Sphingomonas soli NBRC 100801. It holds 51 reactions and 21 genes.
The model file names no subsystems; reactions are grouped by the subsystem or pathway that their identifiers have in BiGG, VMH, KEGG or MetaCyc, so a group may be only a fragment of its pathway.

- H+ [extracellular space] + 2-Phosphoglycolate [extracellular space] <-> 2-Phosphoglycolate [cytosol] + H+ [cytosol]. 2 Phosphoglycolate transport inout via proton symport, no gene assigned.
- 5-Methylthio-D-ribose [extracellular space] + H+ [extracellular space] <-> 5-Methylthio-D-ribose [cytosol] + H+ [cytosol]. 5 Methylthio D ribose transport inout via proton symport, no gene assigned.
- L-Arabinose [extracellular space] + H+ [extracellular space] <-> L-Arabinose [cytosol] + H+ [cytosol]. L-arabinose transport via proton symport, encoded by WP_066799721.1.
- L-Aspartate [extracellular space] + H+ [extracellular space] <-> L-Aspartate [cytosol] + H+ [cytosol]. L aspartate reversible transport via proton symport, encoded by WP_066795569.1.
- Calcium [cytosol] + H+ [extracellular space] <-> H+ [cytosol] + Calcium [extracellular space]. Calcium transport inout via proton antiporter, no gene assigned.
- Cadmium [cytosol] + H+ [extracellular space] + Potassium [extracellular space] -> H+ [cytosol] + Potassium [cytosol] + Cadmium [extracellular space]. Cadminum transport out via antiport, encoded by WP_066797326.1.
- Phosphoenolpyruvate [cytosol] + Cellobiose [extracellular space] -> Pyruvate [periplasm] + 6pgg c [cytosol]. Cellobiose transport via PEP:Pyr PTS, no gene assigned.
- ATP [cytosol] + H2O [cytosol] + Choline [extracellular space] -> ADP [cytosol] + Choline [cytosol] + H+ [cytosol] + Phosphate [cytosol]. Choline transport via ABC system, no gene assigned.
- Citrate [extracellular space] + H+ [extracellular space] + Mn2+ [extracellular space] -> Citrate [cytosol] + H+ [cytosol] + Mn2+ [cytosol]. Citrate transport in via Mn complex, no gene assigned.
- Co2+ [cytosol] <-> Co2+ [extracellular space]. Cobalt (Co+2) transport via diffusion (extracellular to cytoplasm), no gene assigned.
- Cytidine [extracellular space] + H+ [extracellular space] -> Cytidine [cytosol] + H+ [cytosol]. Cytidine transport in via proton symport, encoded by WP_066799366.1.
- H+ [extracellular space] + Diacetyl [cytosol] -> H+ [cytosol] + Diacetyl [extracellular space]. Diacetyl transport out via proton antiport, no gene assigned.
- H+ [extracellular space] + Dextrin [extracellular space] -> H+ [cytosol] + Dextrin [cytosol]. Dextrin transport in via proton symport, no gene assigned.
- H+ [extracellular space] + Folate [extracellular space] <-> H+ [cytosol] + Folate [cytosol]. Folate transport via proton simport, no gene assigned.
- Phosphoenolpyruvate [cytosol] + D-Fructose [extracellular space] -> D-Fructose 1-phosphate [cytosol] + Pyruvate [cytosol]. D-fructose transport via PEP:Pyr PTS, encoded by WP_066798140.1.
- D-Fructose [periplasm] + H+ [periplasm] -> D-Fructose [cytosol] + H+ [cytosol]. D-fructose transport in via proton symport (periplasm), encoded by WP_066796833.1.
- Fumarate [extracellular space] + H+ [extracellular space] <-> Fumarate [cytosol] + H+ [cytosol]. Fumarate reversible transport via symport, encoded by WP_066795569.1.
- D-Galactose [extracellular space] + H+ [extracellular space] -> D-Galactose [cytosol] + H+ [cytosol]. D galactose transport in via proton symport, encoded by WP_066799574.1 or WP_066800480.1.
- D-Galacturonate [extracellular space] + H+ [extracellular space] <-> D-Galacturonate [cytosol] + H+ [cytosol]. D-galacturonate transport via proton symport, reversible, encoded by WP_066799506.1 or WP_083943118.1.
- H+ [extracellular space] + D Gluconate [extracellular space] -> H+ [cytosol] + D Gluconate [cytosol]. D gluconate transport via proton symport, encoded by WP_066797774.1.
- D-Gluconate [extracellular space] + H+ [extracellular space] <-> D-Gluconate [cytosol] + H+ [cytosol]. D-gluconate transport via proton symport, reversible, encoded by WP_066797774.1.
- D-Glucuronate [extracellular space] + H+ [extracellular space] <-> D-Glucuronate [cytosol] + H+ [cytosol]. D-glucuronate transport via proton symport, reversible, encoded by WP_066799506.1 or WP_083943118.1.
- ATP [cytosol] + H2O [cytosol] + Beta-1,3/1,4-glucan (Barley, n=6, Glc beta1->3,4 Glc) [extracellular space] -> ADP [cytosol] + H+ [cytosol] + Phosphate [cytosol] + Beta-1,3/1,4-glucan (Barley, n=6, Glc beta1->3,4 Glc) [cytosol]. Glucan transport via ATP transporter, no gene assigned.
- ATP [cytosol] + H2O [cytosol] + Beta-1,3/1,4-glucan (Barley, n=4, Glc beta1->3,4 Glc) [extracellular space] -> ADP [cytosol] + H+ [cytosol] + Phosphate [cytosol] + Beta-1,3/1,4-glucan (Barley, n=4, Glc beta1->3,4 Glc) [cytosol]. Glucan transport via ATP transporter, no gene assigned.
- L-Glutamate [extracellular space] + H+ [extracellular space] <-> L-Glutamate [cytosol] + H+ [cytosol]. L glutamate transport via proton symport  reversible, encoded by WP_066793844.1 or WP_066795569.1 or WP_066801466.1.
- L-Glutamate [extracellular space] + Sodium [extracellular space] -> L-Glutamate [cytosol] + Sodium [cytosol]. Na+/glutamate symport, encoded by WP_066795569.1.
- Glycine betaine [extracellular space] + H+ [extracellular space] <-> Glycine betaine [cytosol] + H+ [cytosol]. Glycine betaine transport via proton symport, reversible, no gene assigned.
- Phosphate [cytosol] + Glycerol 3-phosphate [extracellular space] -> Glycerol 3-phosphate [cytosol] + Phosphate [extracellular space]. Glycerol-3-phosphate : phosphate antiporter, encoded by WP_066798430.1.
- H+ [extracellular space] + 4-Hydroxyphenylacetate [extracellular space] <-> H+ [cytosol] + 4-Hydroxyphenylacetate [cytosol]. Ydroxyphenylacetate transport in via proton symporter, encoded by WP_066800852.1.
- H+ [extracellular space] + Myo-Inositol [extracellular space] <-> H+ [cytosol] + Myo-Inositol [cytosol]. Inositol transport in via proton symport, no gene assigned.
- L-Lactate [cytosol] + H+ [extracellular space] -> H+ [cytosol] + L-Lactate [extracellular space]. L LACt3, no gene assigned.
- ATP [cytosol] + H2O [cytosol] + Laminaribiose [extracellular space] -> ADP [cytosol] + H+ [cytosol] + Phosphate [cytosol] + Laminaribiose [cytosol]. Laminoribiose transport via ABC-transporter, no gene assigned.
- L-Lactate [cytosol] + Sodium [cytosol] + 2 H+ [extracellular space] + L-Malate [extracellular space] -> 2 H+ [cytosol] + L-Malate [cytosol] + L-Lactate [extracellular space] + Sodium [extracellular space]. Malate HNa lactate antiporter, no gene assigned.
- H+ [extracellular space] + L-Malate [extracellular space] <-> H+ [cytosol] + L-Malate [cytosol]. L malate reversible transport via proton symport, encoded by WP_066795569.1.
- ATP [cytosol] + H2O [cytosol] + Maltoheptaose [extracellular space] -> ADP [cytosol] + H+ [cytosol] + Maltoheptaose [cytosol] + Phosphate [cytosol]. MALTHPabc, no gene assigned.
- Magnesium [extracellular space] -> Magnesium [cytosol]. Magnesium transport in/out via permease (no H+), encoded by WP_066797886.1 or WP_066798084.1.
- Sodium [cytosol] + 2 H+ [extracellular space] -> 2 H+ [cytosol] + Sodium [extracellular space]. Sodium proton antiporter (H:NA is 2), encoded by WP_066798109.1.
- ATP [cytosol] + H2O [cytosol] + Nickel [extracellular space] -> ADP [cytosol] + H+ [cytosol] + Nickel [cytosol] + Phosphate [cytosol]. Nickel transport via ABC system (EC 3.6.3.24), no gene assigned.
- H+ [periplasm] + Undecaprenyl diphosphate galactose-rhamnose-mannose-abequose-acetyl [cytosol] -> H+ [cytosol] + Undecaprenyl diphosphate galactose-rhamnose-mannose-abequose-acetyl [periplasm]. O-antigen unit (O5) translocase, no gene assigned.
- Undecaprenyl diphosphate galactose-rhamnose-mannose-abequose-acetyl [periplasm] -> Undecaprenyl diphosphate galactose-rhamnose-mannose-abequose-acetyl [extracellular space]. O-antigen unit (O5) translocase, no gene assigned.
- ATP [cytosol] + H2O [cytosol] + Phosphate [extracellular space] -> ADP [cytosol] + H+ [cytosol] + 2 Phosphate [cytosol]. Phosphate transport via ABC system (EC 3.6.3.27), encoded by WP_066798876.1.
- H+ [extracellular space] + Shikimate [extracellular space] <-> H+ [cytosol] + Shikimate [cytosol]. SKMt2, encoded by WP_066795322.1.
- H+ [extracellular space] + Sulfate [extracellular space] -> H+ [cytosol] + Sulfate [cytosol]. Sulfate transport in via proton symport, encoded by WP_066797450.1.
- Sulfur [extracellular space] <-> Sulfur [cytosol]. Sulfur diffusion, spontaneous (no gene).
- H+ [extracellular space] + Thymidine [extracellular space] -> H+ [cytosol] + Thymidine [cytosol]. Thymidine transport in via proton symport, encoded by WP_066799366.1.
- H+ [extracellular space] + Thymine [extracellular space] <-> H+ [cytosol] + Thymine [cytosol]. Thymine transport inout via proton symport, no gene assigned.
- ATP [cytosol] + H2O [cytosol] + Xylotriose [extracellular space] -> ADP [cytosol] + H+ [cytosol] + Phosphate [cytosol] + Xylotriose [cytosol]. Xylotriose ABC transport, no gene assigned.
- ATP [cytosol] + H2O [cytosol] + Xylan (4 backbone units, 1 glcur side chain) [extracellular space] -> ADP [cytosol] + H+ [cytosol] + Phosphate [cytosol] + Xylan (4 backbone units, 1 glcur side chain) [cytosol]. Oligo-xylan ABC transport, no gene assigned.
- ATP [cytosol] + H2O [cytosol] + Xylobiose [extracellular space] -> ADP [cytosol] + H+ [cytosol] + Phosphate [cytosol] + Xylobiose [cytosol]. Xylobiose ABC transport, no gene assigned.
- Citrate [extracellular space] + H+ [extracellular space] + Zinc [extracellular space] -> Citrate [cytosol] + H+ [cytosol] + Zinc [cytosol]. Citrate transport in via Zn complex, no gene assigned.
- Zinc [cytosol] + H+ [extracellular space] + Potassium [extracellular space] -> H+ [cytosol] + Potassium [cytosol] + Zinc [extracellular space]. Zinc transport out via antiport, encoded by WP_066797326.1.

Genes: WP_066799721.1, WP_066795569.1, WP_066797326.1, WP_066799366.1, WP_066798140.1, WP_066796833.1, WP_066799574.1, WP_066800480.1, WP_066799506.1, WP_083943118.1, WP_066797774.1, WP_066793844.1, WP_066801466.1, WP_066798430.1, WP_066800852.1, WP_066797886.1, WP_066798084.1, WP_066798109.1, WP_066798876.1, WP_066795322.1, WP_066797450.1